Homologous recombination - Phragmites australis (common reed)
KEGG pathway paua03440
Organism: Phragmites australis (common reed) (Eukaryotes > Plants > Monocots > Grass family)
The steps and any description are KEGG's general ones. This genome's genes are matched to them by orthology.
Class: Genetic Information Processing > Replication and repair

[Interactions and regulation (reference wiring, genes placed by orthology)]
  133922122 [RAD50] is linked to 133907399 [NBN] (relation type not given).
  133926244 [BABAM]/133930856 [BABAM] binds 133927399 [BRE]/133931251 [BRE] and 133884766 [BRCC3]/133885115 [BRCC3]/133929329 [BRCC3].
  133896895 [BRCA2] binds 133899316 [SHFM1].

[Genes]
  133890099: probable polyribonucleotide nucleotidyltransferase 1, chloroplastic [K00962; EC 2.7.7.8]
  133893560: probable polyribonucleotide nucleotidyltransferase 1, chloroplastic [K00962; EC 2.7.7.8]
  133919328: polyribonucleotide nucleotidyltransferase 2, mitochondrial [K00962; EC 2.7.7.8]
  133921759: polyribonucleotide nucleotidyltransferase 2, mitochondrial-like [K00962; EC 2.7.7.8]
  133911419: cell division control protein 2 homolog [K02206; EC 2.7.11.22]
  133917074: cell division control protein 2 homolog isoform X1 [K02206; EC 2.7.11.22]
  133918263: cyclin-dependent kinase A-2-like [K02206; EC 2.7.11.22]
  133922783: cyclin-dependent kinase A-2 [K02206; EC 2.7.11.22]
  133920002: DNA replication licensing factor MCM5 [K02209; EC 5.6.2.3]
  133904265: DNA replication licensing factor MCM7-like [K02210; EC 5.6.2.3]
  133905721: DNA replication licensing factor MCM7 [K02210; EC 5.6.2.3]
  133903861: DNA replication licensing factor MCM4 [K02212; EC 5.6.2.3]
  133913532: DNA replication licensing factor MCM4-like [K02212; EC 5.6.2.3]
  133900414: DNA polymerase delta catalytic subunit isoform X1 [K02327; EC 2.7.7.7]
  133888036: DNA polymerase I A, chloroplastic-like isoform X1 [K02335; EC 2.7.7.7]
  133895874: DNA polymerase I A, chloroplastic-like isoform X1 [K02335; EC 2.7.7.7]
  133925084: DNA polymerase I A, chloroplastic-like [K02335; EC 2.7.7.7]
  133887549: LOW QUALITY PROTEIN: DNA replication licensing factor MCM2-like [K02540; EC 5.6.2.3]
  133900823: DNA replication licensing factor MCM2-like [K02540; EC 5.6.2.3]
  133885806: DNA replication licensing factor MCM3 [K02541; EC 5.6.2.3]
  133894870: DNA replication licensing factor MCM3-like [K02541; EC 5.6.2.3]
  133883881: DNA replication licensing factor MCM6 [K02542; EC 5.6.2.3]
  133928663: DNA replication licensing factor MCM6-like [K02542; EC 5.6.2.3]
  133926169: uncharacterized protein LOC133926169 [K02830; EC 3.1.11.2]
  133901763: DNA topoisomerase 3-beta isoform X1 [K03165; EC 5.6.2.1]
  133916864: DNA topoisomerase 3-alpha [K03165; EC 5.6.2.1]
  133899015: DNA polymerase delta subunit 3 [K03504]
  133897796: uncharacterized protein LOC133897796 [K03505]
  133892804: uncharacterized protein LOC133892804 [K03654; EC 5.6.2.4]
  133919650: ATP-dependent DNA helicase homolog RECG, chloroplastic [K03655; EC 5.6.2.4]
  133887510: DNA repair protein RAD51 homolog A [K04482]
  133905761: DNA repair protein RAD51 homolog B [K04482]
  133895128: serine\/threonine-protein kinase ATM isoform X1 [K04728; EC 2.7.11.1]
  133931229: serine\/threonine-protein kinase ATR [K06640; EC 2.7.11.1]
  133916649: replication protein A 70 kDa DNA-binding subunit B-like [K07466]
  133921097: replication protein A 70 kDa DNA-binding subunit A-like [K07466]
  133922116: replication protein A 70 kDa DNA-binding subunit C-like [K07466]
  133929033: DNA mismatch repair protein MLH1 [K08734]
  133896895: protein BREAST CANCER SUSCEPTIBILITY 2 homolog B-like [K08775]
  133909584: crossover junction endonuclease MUS81-like isoform X1 [K08991; EC 3.1.22.-]
  133885408: ubiquitin-conjugating enzyme E2 36 [K10580; EC 2.3.2.23]
  133897589: ubiquitin-conjugating enzyme E2 36-like [K10580; EC 2.3.2.23]
  133901960: ubiquitin-conjugating enzyme E2 36-like [K10580; EC 2.3.2.23]
  133908456: ubiquitin-conjugating enzyme E2 36-like [K10580; EC 2.3.2.23]
  133917151: ubiquitin-conjugating enzyme E2 36-like [K10580; EC 2.3.2.23]
  133929405: ubiquitin-conjugating enzyme E2 36-like [K10580; EC 2.3.2.23]
  133884128: BRCA1-associated RING domain protein 1-like [K10683]
  133885470: protein BREAST CANCER SUSCEPTIBILITY 1 homolog isoform X1 [K10683]
  133888210: BRCA1-associated RING domain protein 1-like [K10683]
  133924568: BRCA1-associated RING domain protein 1-like [K10683]
  133929099: BRCA1-associated RING domain protein 1-like isoform X1 [K10683]
  133924459: ATP-dependent DNA helicase Q-like 5 [K10730; EC 5.6.2.4]
  133920856: replication protein A 32 kDa subunit A-like [K10739]
  133921703: replication protein A 32 kDa subunit B-like [K10739]
  133909083: replication factor A3 [K10740]
  133887653: LOW QUALITY PROTEIN: DNA replication ATP-dependent helicase\/nuclease JHS1-like [K10742; EC 5.6.2.3, 3.1.-.-]
  133903470: DNA ligase 1-like isoform X1 [K10747; EC 6.5.1.1, 6.5.1.6, 6.5.1.7]
  133907699: DNA ligase 1-like [K10747; EC 6.5.1.1, 6.5.1.6, 6.5.1.7]
  133922122: DNA repair protein RAD50 [K10866; EC 3.6.-.-]
  133907399: nibrin [K10867]
  133928334: RAD51-like protein 1 [K10869]
  133897126: RAD51-like protein 3 [K10871]
  133884567: SNF2 domain-containing protein CLASSY 4-like [K10875; EC 5.6.2.-]
  133918016: SNF2 domain-containing protein CLASSY 3-like [K10875; EC 5.6.2.-]
  133909264: DNA-repair protein XRCC2 [K10879]
  133921949: DNA-repair protein XRCC3 [K10880]
  133899316: protein DELETION OF SUV3 SUPPRESSOR 1(I)-like [K10881]
  133900433: fanconi anemia group M protein [K10896]
  133884877: ATP-dependent DNA helicase Q-like SIM [K10900; EC 5.6.2.4]
  133918335: ATP-dependent DNA helicase Q-like 4A isoform X1 [K10901; EC 5.6.2.4]
  133919930: ATP-dependent DNA helicase Q-like 3 [K10901; EC 5.6.2.4]
  133922697: ATP-dependent DNA helicase Q-like 4A [K10901; EC 5.6.2.4]
  133887734: HUS1 checkpoint protein [K10903]
  133888882: RecQ-mediated genome instability protein 1 [K10990]
  133912496: uncharacterized protein LOC133912496 isoform X1 [K10994; EC 3.1.11.2]
  133916119: LOW QUALITY PROTEIN: uncharacterized protein LOC133916119 [K10994; EC 3.1.11.2]
  133915120: regulator of telomere elongation helicase 1 homolog isoform X1 [K11136; EC 5.6.2.3]
  133884607: probable histone H2A.6 [K11251]
  133906667: probable histone H2AXb [K11251]
  133915475: probable histone H2A variant 3 [K11251]
  133891630: histone H1-like [K11275]
  133913539: histone H1-like [K11275]
  133884766: uncharacterized protein LOC133884766 [K11864; EC 3.4.19.-]
  133885115: uncharacterized protein LOC133885115 [K11864; EC 3.4.19.-]
  133929329: uncharacterized protein LOC133929329 [K11864; EC 3.4.19.-]
  133927399: uncharacterized protein LOC133927399 [K12173]
  133931251: uncharacterized protein LOC133931251 [K12173]
  133897806: uncharacterized protein LOC133897806 [K15362; EC 5.6.2.3]
  133926244: uncharacterized protein LOC133926244 [K20776]
  133930856: uncharacterized protein LOC133930856 [K20776]
  133884851: E3 SUMO-protein ligase MMS21 [K22756; EC 2.3.2.-]
  133905557: fidgetin-like protein 1 [K22766; EC 5.6.2.-]
  133927258: structural maintenance of chromosomes protein 5 [K22803]
  133902491: structural maintenance of chromosomes protein 6 [K22804]
  133887495: uncharacterized protein LOC133887495 [K22817; EC 2.3.2.27]
  133905355: uncharacterized protein LOC133905355 [K22817; EC 2.3.2.27]
  133906702: uncharacterized protein LOC133906702 isoform X1 [K22817; EC 2.3.2.27]
  133922477: non-structural maintenance of chromosomes element 4 homolog A-like [K22825]
  133890000: uncharacterized protein LOC133890000 [K25770]
